MapMan bin: Cytoskeleton organisation > nuclear dynamics > nuclear movement
Species: Acer truncatum
Database: MapMan bin assignment (PLAZA 5.0)
Identifier: 20.4.2
Parent bin: Cytoskeleton organisation > nuclear dynamics
Child terms with annotated genes: Cytoskeleton organisation > nuclear dynamics > nuclear movement > SUN-WIP cytoskeleton-nucleoskeleton-linker complex (3); Cytoskeleton organisation > nuclear dynamics > nuclear movement > myosin-SUN-WIP adaptor (WIT) (2)

Cytoskeleton organisation > nuclear dynamics > nuclear movement > SUN-WIP cytoskeleton-nucleoskeleton-linker complex (3):
Atru.chr12.1119, Atru.chr12.1692, Atru.chr2.3897

Cytoskeleton organisation > nuclear dynamics > nuclear movement > myosin-SUN-WIP adaptor (WIT) (2):
Atru.chr11.1521, Atru.chr8.683
